Cysteine Metabolism in Marivita hallyeonensis DSM 29431
Subsystem of EMBL GEMs Marivita hallyeonensis DSM 29431, a genome-scale metabolic model of Marivita hallyeonensis DSM 29431. It holds 10 reactions and 17 genes.
The model file names no subsystems; reactions are grouped by the subsystem or pathway that their identifiers have in BiGG, VMH, KEGG or MetaCyc, so a group may be only a fragment of its pathway.

reaction | equation | compartment | EC | gene rule | PMID
Alanyl aminopeptidase (cys-gly) | Cys-Gly + H2O -> L-Cysteine + Glycine | cytosol | 3.4.13.18 | WP_072777715.1 or WP_072778735.1 or WP_072779039.1 | -
Cysteine Desulfhydrase | L-Cysteine + H2O -> Hydrogen sulfide + Ammonium + Pyruvate | cytosol | 4.4.1.8 | WP_072777441.1 or WP_072777919.1 | -
Cysteine synthase | O-Acetyl-L-serine + Hydrogen sulfide -> Acetate + L-Cysteine + H+ | cytosol | 2.5.1.65 | WP_072777203.1 or WP_072777271.1 | -
Sulfate adenyltransferase | ATP + GTP + H2O + Sulfate -> Adenosine 5'-phosphosulfate + GDP + Phosphate + Diphosphate | cytosol | 2.7.7.4 | WP_072780268.1 | -
Adenylyl-sulfate kinase | Adenosine 5'-phosphosulfate + ATP -> ADP + H+ + 3'-Phosphoadenylyl sulfate | cytosol | 2.7.1.25 | WP_072778252.1 | -
Phosphoadenylyl-sulfate reductase (thioredoxin) | 3'-Phosphoadenylyl sulfate + Reduced thioredoxin -> 2 H+ + Adenosine 3',5'-bisphosphate + Sulfite + Oxidized thioredoxin | cytosol | 1.8.4.8 | WP_072776075.1 or WP_072777955.1 or WP_084066155.1 | -
3',5'-bisphosphate nucleotidase | H2O + Adenosine 3',5'-bisphosphate -> AMP + Phosphate | cytosol | 3.1.3.7 | WP_072777498.1 or WP_072777637.1 | -
Phosphoadenylyl-sulfate reductase (glutaredoxin) | Glutaredoxin (reduced) + 3'-Phosphoadenylyl sulfate -> Glutaredoxin (oxidized) + 2 H+ + Adenosine 3',5'-bisphosphate + Sulfite | cytosol | 1.8.4.8 | WP_072777973.1 | -
Serine O-acetyltransferase | Acetyl-CoA + L-Serine <-> O-Acetyl-L-serine + CoA | cytosol | 2.3.1.30 | WP_072777158.1 | -
O-acetyl-L-serine sulfhydrylase | O-Acetyl-L-serine + Thiosulfate -> Acetate + S-Sulfo-L-cysteine | cytosol | 2.5.1.47 | WP_072778177.1 | -